fatty acid alpha-oxidation II in Minicystis rosea
Subsystem of Minicystis-rosea (paromita98/RECONSTRUCTION-OF-GENOME-SCALE-METABOLIC-MODEL), a genome-scale metabolic model of Minicystis rosea. It holds 57 reactions and 11 genes.

reaction | equation | compartment | EC | gene rule | PMID
2,5-dioxopentanoate:NADP+ 5-oxidoreductase | H2O + NADP + 2,5-Dioxopentanoate ⇌ 2 H+ + 2-Oxoglutarate + NADPH | cytosol | 1.2.1.3, 1.1.1.70 | NZ_CP016211_1_13020387_13018873 or NZ_CP016211_1_14442815_14441388 or NZ_CP016211_1_15517313_15515907 or NZ_CP016211_1_2847230_2848525 or NZ_CP016211_1_6107594_6108952 or NZ_CP016211_1_6728941_6727532 | -
Formyl-CoA hydrolase | H2O + Formyl-CoA → 2 H+ + CoA + Formate | cytosol | 3.1.2.10 | - | -
Acetaldehyde:NAD+ oxidoreductase | H2O + NAD + Acetaldehyde → 2 H+ + NADH + Acetate | cytosol | 1.2.1.3, 1.1.1.70 | NZ_CP016211_1_13020387_13018873 or NZ_CP016211_1_15517313_15515907 or NZ_CP016211_1_2847230_2848525 or NZ_CP016211_1_6107594_6108952 or NZ_CP016211_1_6728941_6727532 | -
3-aminopropanal:NAD+ oxidoreductase | 2 H+ + NADH + beta-Alanine ⇌ H2O + NAD + 3-Aminopropanal | cytosol | 1.2.1.3, 1.1.1.70 | NZ_CP016211_1_13020387_13018873 or NZ_CP016211_1_14442815_14441388 or NZ_CP016211_1_15517313_15515907 or NZ_CP016211_1_2847230_2848525 or NZ_CP016211_1_6107594_6108952 or NZ_CP016211_1_6728941_6727532 | -
Butanoate:CoA ligase (AMP-forming) | ATP + CoA + Butyrate → H+ + AMP + PPi + Butyryl-CoA | cytosol | 6.2.1.3 | NZ_CP016211_1_3178765_3177107 or NZ_CP016211_1_8035428_8036978 | -
Palmitate:CoA ligase (AMP-forming) | ATP + CoA + Palmitate → H+ + AMP + PPi + Palmitoyl-CoA | cytosol | 6.2.1.3 | NZ_CP016211_1_3178765_3177107 or NZ_CP016211_1_8035428_8036978 | -
D-Glyceraldehyde:NAD+ oxidoreductase | H2O + NAD + D-Glyceraldehyde → 2 H+ + NADH + Glycerate | cytosol | 1.2.1.3, 1.1.1.70 | NZ_CP016211_1_13020387_13018873 or NZ_CP016211_1_15517313_15515907 or NZ_CP016211_1_2847230_2848525 or NZ_CP016211_1_6107594_6108952 or NZ_CP016211_1_6728941_6727532 | -
4-Aminobutyraldehyde:NAD+ oxidoreductase | H2O + NADP + 4-Aminobutanal → 2 H+ + NADPH + GABA | cytosol | 1.2.1.3, 1.1.1.70 | NZ_CP016211_1_13020387_13018873 or NZ_CP016211_1_15517313_15515907 or NZ_CP016211_1_2847230_2848525 or NZ_CP016211_1_6107594_6108952 or NZ_CP016211_1_6728941_6727532 | -
4-aminobutanal:NAD+ 1-oxidoreductase | H2O + NAD + 4-Aminobutanal → 2 H+ + NADH + GABA | cytosol | 1.2.1.3, 1.1.1.70 | NZ_CP016211_1_13020387_13018873 or NZ_CP016211_1_14442815_14441388 or NZ_CP016211_1_15517313_15515907 or NZ_CP016211_1_2847230_2848525 or NZ_CP016211_1_6107594_6108952 or NZ_CP016211_1_6728941_6727532 | -
Indole-3-acetaldehyde:NAD+ oxidoreductase | H2O + NAD + Indoleacetaldehyde ⇌ 2 H+ + NADH + Indoleacetate | cytosol | 1.2.1.3, 1.1.1.70 | NZ_CP016211_1_13020387_13018873 or NZ_CP016211_1_15517313_15515907 or NZ_CP016211_1_2847230_2848525 or NZ_CP016211_1_6107594_6108952 or NZ_CP016211_1_6728941_6727532 | -
2-Propyn-1-al:NAD+ oxidoreductase | H2O + NAD + 2-Propyn-1-al ⇌ 2 H+ + NADH + Propynoate | cytosol | 1.2.1.3, 1.1.1.70 | NZ_CP016211_1_13020387_13018873 or NZ_CP016211_1_15517313_15515907 or NZ_CP016211_1_2847230_2848525 or NZ_CP016211_1_6107594_6108952 or NZ_CP016211_1_6728941_6727532 | -
D-Glucuronolactone:NAD+ oxidoreductase | 2 H2O + NAD + Glucurone → 3 H+ + NADH + D-Glucarate | cytosol | 1.2.1.3, 1.1.1.70 | NZ_CP016211_1_13020387_13018873 or NZ_CP016211_1_15517313_15515907 or NZ_CP016211_1_2847230_2848525 or NZ_CP016211_1_6107594_6108952 or NZ_CP016211_1_6728941_6727532 | -
4-Trimethylammoniobutanal:NAD+ 1-oxidoreductase | H2O + NAD + 4-Trimethylammoniobutanal ⇌ 2 H+ + NADH + gamma-butyrobetaine | cytosol | 1.2.1.3, 1.1.1.70 | NZ_CP016211_1_13020387_13018873 or NZ_CP016211_1_14442815_14441388 or NZ_CP016211_1_15517310_15515874 or NZ_CP016211_1_2847230_2848525 or NZ_CP016211_1_3995196_3993784 or NZ_CP016211_1_6107579_6108919 or NZ_CP016211_1_6728941_6727532 | -
3,4-Dihydroxyphenylacetaldehyde:NAD+ oxidoreductase | H2O + NAD + Protocatechuatealdehyde ⇌ 2 H+ + NADH + Homoprotocatechuate | cytosol | 1.2.1.3, 1.1.1.70 | NZ_CP016211_1_13020387_13018873 or NZ_CP016211_1_15517313_15515907 or NZ_CP016211_1_2847230_2848525 or NZ_CP016211_1_6107594_6108952 or NZ_CP016211_1_6728941_6727532 | -
(S)-Methylmalonate semialdehyde:NAD+ oxidoreductase | H2O + NAD + 3-Oxo-2-methylpropanoate ⇌ 2 H+ + NADH + Methylmalonate | cytosol | 1.2.1.3, 1.1.1.70 | NZ_CP016211_1_13020387_13018873 or NZ_CP016211_1_15517313_15515907 or NZ_CP016211_1_2847230_2848525 or NZ_CP016211_1_6107594_6108952 or NZ_CP016211_1_6728941_6727532 | -
Imidazole acetaldehyde:NAD+ oxidoreductase | H2O + NAD + Imidazole acetaldehyde ⇌ 2 H+ + NADH + 4-Imidazoleacetate | cytosol | 1.2.1.3, 1.1.1.70 | NZ_CP016211_1_13020387_13018873 or NZ_CP016211_1_15517313_15515907 or NZ_CP016211_1_2847230_2848525 or NZ_CP016211_1_6107594_6108952 or NZ_CP016211_1_6728941_6727532 | -
3alpha,7alpha-Dihydroxy-5beta-cholestan-26-al:NAD+ oxidoreductase | H2O + NAD + 3alpha,7alpha-Dihydroxy-5beta-cholestan-26-al ⇌ 2 H+ + NADH + 3alpha,7alpha-Dihydroxy-5beta-cholestanate | cytosol | 1.2.1.3, 1.1.1.70 | NZ_CP016211_1_13020387_13018873 or NZ_CP016211_1_15517313_15515907 or NZ_CP016211_1_2847230_2848525 or NZ_CP016211_1_6107594_6108952 or NZ_CP016211_1_6728941_6727532 | -
3,4-Dihydroxymandelaldehyde:NAD+ oxidoreductase | H2O + NAD + 3,4-Dihydroxymandelaldehyde ⇌ 2 H+ + NADH + Dihydroxymandelic acid | cytosol | 1.2.1.3, 1.1.1.70 | NZ_CP016211_1_13020387_13018873 or NZ_CP016211_1_15517313_15515907 or NZ_CP016211_1_2847230_2848525 or NZ_CP016211_1_6107594_6108952 or NZ_CP016211_1_6728941_6727532 | -
3-Methoxy-4-hydroxyphenylglycolaldehyde:NAD+ oxidoreductase | H2O + NAD + 3-Methoxy-4-hydroxyphenylglycolaldehyde ⇌ 2 H+ + NADH + Vanillylmandelic acid | cytosol | 1.2.1.3, 1.1.1.70 | NZ_CP016211_1_13020387_13018873 or NZ_CP016211_1_15517313_15515907 or NZ_CP016211_1_2847230_2848525 or NZ_CP016211_1_6107594_6108952 or NZ_CP016211_1_6728941_6727532 | -
5-Hydroxyindoleacetaldehyde:NAD+ oxidoreductase | H2O + NAD + 5-Hydroxyindoleacetaldehyde ⇌ 2 H+ + NADH + 5-Hydroxyindoleacetate | cytosol | 1.2.1.3, 1.1.1.70 | NZ_CP016211_1_13020387_13018873 or NZ_CP016211_1_15517313_15515907 or NZ_CP016211_1_2847230_2848525 or NZ_CP016211_1_6107594_6108952 or NZ_CP016211_1_6728941_6727532 | -
N4-Acetylaminobutanal:NAD+ oxidoreductase | H2O + NAD + N4-Acetylaminobutanal ⇌ 2 H+ + NADH + 4-Acetamidobutanoate | cytosol | 1.2.1.3, 1.1.1.70 | NZ_CP016211_1_13020387_13018873 or NZ_CP016211_1_15517313_15515907 or NZ_CP016211_1_2847230_2848525 or NZ_CP016211_1_6107594_6108952 or NZ_CP016211_1_6728941_6727532 | -
Chloroacetaldehyde:NAD+ oxidoreductase | H2O + NAD + 2-Chloroethanal ⇌ 2 H+ + NADH + Chloroacetic acid | cytosol | 1.2.1.3, 1.1.1.70 | NZ_CP016211_1_13020387_13018873 or NZ_CP016211_1_15517313_15515907 or NZ_CP016211_1_2847230_2848525 or NZ_CP016211_1_6107594_6108952 or NZ_CP016211_1_6728941_6727532 | -
Aldehyde:NAD+ oxidoreductase | H2O + NAD + Perillaldehyde ⇌ 2 H+ + NADH + Perillic acid | cytosol | 1.2.1.3, 1.1.1.70 | NZ_CP016211_1_13020387_13018873 or NZ_CP016211_1_15517313_15515907 or NZ_CP016211_1_2847230_2848525 or NZ_CP016211_1_6107594_6108952 or NZ_CP016211_1_6728941_6727532 | -
FACOAL140(ISO) | ATP + CoA + fa1 → AMP + PPi + fa1coa | cytosol | 6.2.1.3 | NZ_CP016211_1_3178765_3177107 or NZ_CP016211_1_8035428_8036978 | -
FACOAL150(anteiso) | ATP + CoA + fa4 → AMP + PPi + fa4coa | cytosol | 6.2.1.3 | NZ_CP016211_1_3178765_3177107 or NZ_CP016211_1_8035428_8036978 | -
FACOAL150(ISO) | ATP + CoA + fa3 → AMP + PPi + fa3coa | cytosol | 6.2.1.3 | NZ_CP016211_1_3178765_3177107 or NZ_CP016211_1_8035428_8036978 | -
FACOAL160(ISO) | ATP + CoA + fa6 → AMP + PPi + fa6coa | cytosol | 6.2.1.3 | NZ_CP016211_1_3178765_3177107 or NZ_CP016211_1_8035428_8036978 | -
FACOAL170(anteiso) | ATP + CoA + fa12 → AMP + PPi + fa12coa | cytosol | 6.2.1.3 | NZ_CP016211_1_3178765_3177107 or NZ_CP016211_1_8035428_8036978 | -
FACOAL170(ISO) | ATP + CoA + fa11 → AMP + PPi + fa11coa | cytosol | 6.2.1.3 | NZ_CP016211_1_3178765_3177107 or NZ_CP016211_1_8035428_8036978 | -
acyl-coenzyme A ligase | ATP + CoA + Myristic acid → H+ + AMP + PPi + Myristoyl-CoA | cytosol | 6.2.1.3 | NZ_CP016211_1_3178765_3177107 or NZ_CP016211_1_8035428_8036978 | -
fatty-acid-CoA ligase (decanoate transport via vectoral Co-A coupling) | ATP [cytosol] + CoA [cytosol] + H+ [extracellular space] + Decanoate [extracellular space] → 2 H+ [cytosol] + AMP [cytosol] + PPi [cytosol] + Decanoyl-CoA [cytosol] | several | 6.2.1.3 | NZ_CP016211_1_3178765_3177107 or NZ_CP016211_1_8035428_8036978 | -
fatty-acid-CoA ligase (dodecanoate transport via vectoral Co-A coupling) | ATP [cytosol] + CoA [cytosol] + H+ [extracellular space] + ddca [extracellular space] → 2 H+ [cytosol] + AMP [cytosol] + PPi [cytosol] + Lauroyl-CoA [cytosol] | several | 6.2.1.3 | NZ_CP016211_1_3178765_3177107 or NZ_CP016211_1_8035428_8036978 | -
fatty-acid-CoA ligase (tetradecanoate transport via vectoral Co-A coupling) | ATP [cytosol] + CoA [cytosol] + H+ [extracellular space] + Myristic acid [extracellular space] → 2 H+ [cytosol] + AMP [cytosol] + PPi [cytosol] + Myristoyl-CoA [cytosol] | several | 6.2.1.3 | NZ_CP016211_1_3178765_3177107 or NZ_CP016211_1_8035428_8036978 | -
fatty-acid-CoA ligase (tetradecenoate transport via vectoral Co-A coupling) | ATP [cytosol] + CoA [cytosol] + H+ [extracellular space] + tetradecenoate [extracellular space] → H+ [cytosol] + AMP [cytosol] + PPi [cytosol] + Tetradecenoyl-CoA [cytosol] | several | 6.2.1.3 | NZ_CP016211_1_3178765_3177107 or NZ_CP016211_1_8035428_8036978 | -
fatty-acid-CoA ligase (hexadecanoate transport via vectoral Co-A coupling) | ATP [cytosol] + CoA [cytosol] + H+ [extracellular space] + Palmitate [extracellular space] → 2 H+ [cytosol] + AMP [cytosol] + PPi [cytosol] + Palmitoyl-CoA [cytosol] | several | 6.2.1.3 | NZ_CP016211_1_3178765_3177107 or NZ_CP016211_1_8035428_8036978 | -
fatty-acid-CoA ligase (hexadecenoate transport via vectoral Co-A coupling) | ATP [cytosol] + CoA [cytosol] + H+ [extracellular space] + hexadecenoate [extracellular space] → H+ [cytosol] + AMP [cytosol] + PPi [cytosol] + Hexadecenoyl-CoA [cytosol] | several | 6.2.1.3 | NZ_CP016211_1_3178765_3177107 or NZ_CP016211_1_8035428_8036978 | -
fatty-acid-CoA ligase (octadecanoate transport via vectoral Co-A coupling) | ATP [cytosol] + CoA [cytosol] + H+ [extracellular space] + ocdca [extracellular space] → 2 H+ [cytosol] + AMP [cytosol] + PPi [cytosol] + strcoa [cytosol] | several | 6.2.1.3 | NZ_CP016211_1_3178765_3177107 or NZ_CP016211_1_8035428_8036978 | -
fatty-acid-CoA ligase (octadecenoate transport via vectoral Co-A coupling) | ATP [cytosol] + CoA [cytosol] + H+ [extracellular space] + octadecenoate [extracellular space] → H+ [cytosol] + AMP [cytosol] + PPi [cytosol] + Octadecenoyl-CoA [cytosol] | several | 6.2.1.3 | NZ_CP016211_1_3178765_3177107 or NZ_CP016211_1_8035428_8036978 | -
fatty-acid-CoA ligase (hexanoate transport via vectoral Co-A coupling) | ATP [cytosol] + CoA [cytosol] + H+ [extracellular space] + Hexanoate [extracellular space] → 2 H+ [cytosol] + AMP [cytosol] + PPi [cytosol] + Hexanoyl-CoA [cytosol] | several | 6.2.1.3 | NZ_CP016211_1_3178765_3177107 or NZ_CP016211_1_8035428_8036978 | -
fatty-acid-CoA ligase (octanoate transport via vectoral Co-A coupling) | ATP [cytosol] + CoA [cytosol] + H+ [extracellular space] + octanoate [extracellular space] → 2 H+ [cytosol] + AMP [cytosol] + PPi [cytosol] + Octanoyl-CoA [cytosol] | several | 6.2.1.3 | NZ_CP016211_1_3178765_3177107 or NZ_CP016211_1_8035428_8036978 | -
fatty-acid--CoA ligase (octadecynoate) | ATP + CoA + octadecynoate → AMP + PPi + Octadecynoyl-CoA | cytosol | 6.2.1.3 | NZ_CP016211_1_3178765_3177107 or NZ_CP016211_1_8035428_8036978 | -
acyl-coenzyme A ligase | ATP + CoA + ocdca → H+ + AMP + PPi + strcoa | cytosol | 6.2.1.3 | NZ_CP016211_1_3178765_3177107 or NZ_CP016211_1_8035428_8036978 | -
acyl-coenzyme A ligase | ATP + CoA + ddca → H+ + AMP + PPi + Lauroyl-CoA | cytosol | 6.2.1.3 | NZ_CP016211_1_3178765_3177107 or NZ_CP016211_1_8035428_8036978 | -
fatty-acid--CoA ligase (decanoate), peroxisomal | ATP + CoA + Decanoate → H+ + AMP + PPi + Decanoyl-CoA | cytosol | 6.2.1.3 | NZ_CP016211_1_3178765_3177107 or NZ_CP016211_1_8035428_8036978 | -
1-octanal dehydrogenase (NAD+) | H2O + NAD + octanal ⇌ 2 H+ + NADH + octanoate | cytosol | 1.2.1.3, 1.1.1.70 | NZ_CP016211_1_13020387_13018873 or NZ_CP016211_1_15517313_15515907 or NZ_CP016211_1_2847230_2848525 or NZ_CP016211_1_6107594_6108952 or NZ_CP016211_1_6728941_6727532 | -
octanoyl-CoA ligase | ATP + CoA + octanoate → H+ + AMP + PPi + Octanoyl-CoA | cytosol | 6.2.1.3 | NZ_CP016211_1_3178765_3177107 or NZ_CP016211_1_8035428_8036978 | -
fatty aldehyde dehydrogenase | H2O + NAD + 1-Octanal ⇌ 2 H+ + NADH + octanoate | cytosol | 1.2.1.3, 1.1.1.70 | NZ_CP016211_1_13020387_13018873 or NZ_CP016211_1_15517313_15515907 or NZ_CP016211_1_2847230_2848525 or NZ_CP016211_1_6107594_6108952 or NZ_CP016211_1_6728941_6727532 | -
fatty-acid--CoA ligase (Iso-C16:1) | ATP + CoA + Fatty acid (Iso-C16:1) ⇌ H+ + AMP + PPi + Iso-C16:1 CoA | cytosol | 6.2.1.3 | NZ_CP016211_1_3178765_3177107 or NZ_CP016211_1_8035428_8036978 | -
fatty-acid--CoA ligase (anteiso-C17:1) | ATP + CoA + Fatty acid (Anteiso-C17:1) ⇌ H+ + AMP + PPi + Anteiso-C17:1 CoA | cytosol | 6.2.1.3 | NZ_CP016211_1_3178765_3177107 or NZ_CP016211_1_8035428_8036978 | -
fatty-acid--CoA ligase (Iso-C17:1) | ATP + CoA + Fatty acid (Iso-C17:1) ⇌ H+ + AMP + PPi + Iso-C17:1 CoA | cytosol | 6.2.1.3 | NZ_CP016211_1_3178765_3177107 or NZ_CP016211_1_8035428_8036978 | -
fatty-acid--CoA ligase (Iso-C14:0) | ATP + CoA + fa1 → AMP + PPi + Iso-C14:0 CoA | cytosol | 6.2.1.3 | NZ_CP016211_1_3178765_3177107 or NZ_CP016211_1_8035428_8036978 | -
fatty-acid--CoA ligase (anteiso-C15:0) | ATP + CoA + fa4 → AMP + PPi + Anteiso-C15:0 CoA | cytosol | 6.2.1.3 | NZ_CP016211_1_3178765_3177107 or NZ_CP016211_1_8035428_8036978 | -
fatty-acid--CoA ligase (Iso-C15:0) | ATP + CoA + fa3 → AMP + PPi + Iso-C15:0 CoA | cytosol | 6.2.1.3 | NZ_CP016211_1_3178765_3177107 or NZ_CP016211_1_8035428_8036978 | -
fatty-acid--CoA ligase (Iso-C16:0) | ATP + CoA + fa6 → AMP + PPi + Iso-C16:0 CoA | cytosol | 6.2.1.3 | NZ_CP016211_1_3178765_3177107 or NZ_CP016211_1_8035428_8036978 | -
fatty-acid--CoA ligase (Iso-C17:0) | ATP + CoA + fa11 → AMP + PPi + Iso-C17:0 CoA | cytosol | 6.2.1.3 | NZ_CP016211_1_3178765_3177107 or NZ_CP016211_1_8035428_8036978 | -
acyl coa transferase (c18:1(c9)) | ATP + CoA + Oleate → H+ + AMP + PPi + cis-octadec-9-enoyl-coa | cytosol | 6.2.1.3 | NZ_CP016211_1_3178765_3177107 or NZ_CP016211_1_8035428_8036978 | -
3-Butyn-1-al:NAD+ oxidoreductase | H2O + NAD + 3-Butyn-1-al ⇌ 2 H+ + NADH + 3-Butynoate | cytosol | 1.2.1.3, 1.1.1.70 | NZ_CP016211_1_13020387_13018873 or NZ_CP016211_1_15517313_15515907 or NZ_CP016211_1_2847230_2848525 or NZ_CP016211_1_6107594_6108952 or NZ_CP016211_1_6728941_6727532 | -